One subsystem of Chlorella Ohadii GEM (fayazsoleymani/c_ohadii_GEM), a genome-scale metabolic model of Chlorella ohadii: 13 reactions and 20 genes.
The model file names no subsystems; reactions are grouped by the subsystem or pathway that their identifiers have in BiGG, VMH, KEGG or MetaCyc, so a group may be only a fragment of its pathway.

- H2O [cytoplasm] + H+ [cytoplasm] + 2'-deoxyadenosine [cytoplasm] + 5.45536e-05 prot_KAI7840714.1 [0] => ammonium [cytoplasm] + 2'-deoxyinosine [cytoplasm]. deoxyadenosine deaminase (EC 3.5.4.4), encoded by KAI7843495.1.
- ATP + shikimate => ADP + H+ + shikimate 3-phosphate in the mitochondrion. shikimate kinase (EC 2.7.1.71), encoded by KAI7842376.1.
- Histone-H3-K4 [cytoplasm] + 3 S-adenosyl-L-methionine [cytoplasm] => pmet_RXN-20616 [0]. [histone-H3]-lysine-4 N-methyltransferase;histone-lysine N-methyltransferase (EC 2.1.1.354), encoded by KAI7840653.1 or KAI7841397.1 or KAI7843621.1.
- Red-Thioredoxin + UDP => dUDP + Ox-Thioredoxin + H2O in the cytoplasm. UDP reductase (EC 1.17.4.1), encoded by KAI7841796.1 or KAI7846233.1 or KAI7846232.1 or KAI7836306.1.
- oxygen [cytoplasm] + (S)-reticuline [cytoplasm] + 1.51537e-05 prot_KAI7838946.1 [0] => hydrogen peroxide [cytoplasm] + (S)-scoulerine [cytoplasm] + H+ [cytoplasm]. reticuline oxidase;(S)-reticuline oxidase (EC 1.21.3.3), encoded by KAI7835327.1.
- H2O + GlcMan9GlcNAc2-proteins => D-glucosyl-alpha(1rarr3)- alpha-D-mannose + Man8-GlcNAc2-protein-A123B12 in the cytoplasm. glycoprotein endo-alpha-1,2-mannosidase (EC 3.2.1.130), encoded by KAI7837064.1.
- 3-deoxy-D-arabino-heptulosonate 7-phosphate [chloroplast] + 0.000465255 prot_KAI7843526.1 [0] => phosphate [chloroplast] + 3-dehydroquinate [chloroplast]. 3-dehydroquinate synthase (EC 4.2.3.4), encoded by KAI7844906.1.
- 3'-phosphoadenylyl-sulfate [endoplasmicReticulum] + Alcohols [endoplasmicReticulum] + 0.000161042 prot_KAI7836612.1 [0] => Organo-Sulfates [endoplasmicReticulum] + H+ [endoplasmicReticulum] + adenosine 3',5'-bisphosphate [endoplasmicReticulum]. 3'-phosphoadenylyl-sulfate:alcohol sulfotransferase (EC 2.8.2.2), encoded by KAI7841289.1.
- H+ + NADH-P-OR-NOP + glycerone phosphate => NAD-P-OR-NOP + sn-glycerol 3-phosphate in the mitochondrion. glycerol-3-phosphate dehydrogenase_mitochondrion (EC 1.1.1.94), encoded by KAI7838019.1 or KAI7837256.1.
- H2O + MALTOSE => 2 Glucopyranose in the endoplasmicReticulum. alpha-glucosidase_endoplasmicReticulum (EC 3.2.1.20), encoded by KAI7835549.1 or KAI7837976.1 or KAI7842556.1.
- D-glyceraldehyde 3-phosphate => glycerone phosphate in the cytoplasm. triosephosphate isomerase;D-glyceraldehyde-3-phosphate aldose-ketose-isomerase;triose phosphate isomerase;triose-phosphate isomerase_cytoplasm, encoded by KAI7844482.1 or KAI7844483.1.
- histidinol [chloroplast] => histidinol [mitochondrion]. tRXN_HISTIDINOL_ch_mi, no gene assigned.
- phosphate [extracellular] => phosphate [mitochondrion]. tRXN_Pi_ex_mi, no gene assigned.

Genes: KAI7843495.1, KAI7842376.1, KAI7840653.1, KAI7841397.1, KAI7843621.1, KAI7841796.1, KAI7846233.1, KAI7846232.1, KAI7836306.1, KAI7835327.1, KAI7837064.1, KAI7844906.1, KAI7841289.1, KAI7838019.1, KAI7837256.1, KAI7835549.1, KAI7837976.1, KAI7842556.1, KAI7844482.1, KAI7844483.1

Subsystem: gluconeogenesis I